flavonoid biosynthesis

Organism: Arabidopsis halleri
Source: AhalleriCyc enzyme list, placed on PMN pathways by enzyme name (computationally predicted pathway/genome database)

Reactions in order:
1. 4-coumarate + coenzyme A + ATP => (E)-4-coumaroyl-CoA + AMP + diphosphate (EC 6.2.1.12; 4-COUMARATE--COA-LIGASE-RXN)
   enzyme: 4-coumarate--CoA ligase, encoded by Ah1G50220, Ah6G39870, Ah3G25850, Ah3G25860, Ah2G13360
2. 3 H+ + (E)-4-coumaroyl-CoA + 3 malonyl-CoA => naringenin chalcone + 3 CO2 + 4 coenzyme A (EC 2.3.1.74; NARINGENIN-CHALCONE-SYNTHASE-RXN)
   enzyme: naringenin-chalcone synthase, encoded by Ah6G14950
3. naringenin chalcone => (2S)-naringenin (EC 5.5.1.6; APIGNAR-RXN)
   enzyme: Chalcone isomerase, encoded by Ah8G35520, Ah4G08750, Ah1G52640, Ah5G25440, Ah5G35420, Ah6G05290
4. (2S)-naringenin + 2-oxoglutarate + dioxygen => (+)-dihydrokaempferol + succinate + CO2 (EC 1.14.11.9; NARINGENIN-3-DIOXYGENASE-RXN)
   no enzyme is linked to this step in the database
5. 4 H+ + (E)-4-coumaroyl-CoA + 3 malonyl-CoA + NADPH => isoliquiritigenin + 4 coenzyme A + 3 CO2 + NADP+ + H2O (EC 2.3.1.170; RXN-3142)
   no enzyme is linked to this step in the database
   follows step 1

Genes (12): Ah1G50220, Ah6G39870, Ah3G25850, Ah3G25860, Ah2G13360, Ah6G14950, Ah8G35520, Ah4G08750, Ah1G52640, Ah5G25440, Ah5G35420, Ah6G05290

Identifier: PWY1F-FLAVSYN
Synonyms: flavonoid biosynthesis
Pathway class: Flavonoid Biosynthesis
Linked pathways: 4-coumarate -> phenylpropanoid biosynthesis, initial reactions; (+)-dihydrokaempferol -> flavonol biosynthesis -> leucopelargonidin and leucocyanidin biosynthesis
Evidence in the reference record: experimental
References: PMID 10536025

Summary (from the reference record of this pathway):
Flavonoids are secondary metabolites formed from phenylpropanoid and fatty acid derivatives and have important functions, acting as UV-B protectors [PMID 11724379], attractors of pollinators and seed dispersers, insect feeding attractors, anti-feedants, signal molecules in legume-rhizobium bacteria interactions [PMID 3738520], and fungicides. Flavonoids have also received a lot of attention due to their effect of human health. In some plant species, flavonoids are required for fertility, but this is not the case in Arabidopsis [PMID 8672888]. Biosynthesis is thought to occur in the cytoplasm through enzymes that are associated with the endoplasmatic reticulum membranes [PMID 3321063] where the enzymes form a large, macromolecular complex [PMID 10536025]. The structure of the major flavonoids in Arabidopsis have recently been described [PMID 10514319]. Under greenhouse conditions, only kaempferol glycosides accumulate in Arabidopsis. With higher UV exposure, quercetin metabolites can be detected as well [PMID 10514319]. Most flavonoids accumulate in the vacuole, the cuticular wax and in the cell wall [PMID 10975502]. Flavonoids constitute a relatively diverse family of aromatic molecules that are derived from Phenylalanine and malonyl-coenzyme A (CoA; via the fatty acidic pathway). [PMID 11402179] There are six major subgroups found in most higher plants: the chalcones, flavones, flavonols, flavandiols, anthocyanins, and condensed tannins (proanthocyanidins); a seventh group, the aurones, are not ubiquitos. Isoflavonoids are found mostly in legumes but also in a small number of non-legume plants and another specialized form of flavonoids, the phlobaphenes (monomers: 3-deoxyanthocyanins), have been detected in only a few species so far. Stilbenes, closely related to flavonoids, are synthesized by yet another group of unrelated species.
